# Lipid metabolism > sphingolipid biosynthesis > glycosylinositol phosphorylceramide (GIPC) biosynthesis > GIPC N-acetylglucosamine transferase (GINT1)

Organism: Brachypodium distachyon
Source: MapMan bin assignment (PLAZA 5.0)

Genes assigned to this bin (2):
- LOC100824741 (glycosyltransferase family protein 64 protein C5)
- LOC100832944 (glycosyltransferase family protein 64 protein C5)

Identifier: 5.4.14.4
Parent bin: Lipid metabolism > sphingolipid biosynthesis > glycosylinositol phosphorylceramide (GIPC) biosynthesis
